Organism: Tenacibaculum gallaicum. Proteins placed by automatic annotation (unreviewed entries).

Sub-pathway: 2-oxobutanoate from L-threonine
Step 1 of 1: threonine ammonia-lyase (EC 4.3.1.19). Genes: ilvA (C7448_11138, A0A3E0HGM1)
  L-threonine = 2-oxobutanoate + NH4(+) [RHEA:22108]

Sub-pathway: L-isoleucine from 2-oxobutanoate
Step 1 of 4: acetolactate synthase (EC 2.2.1.6). Genes: C7448_11140 (A0A3E0HFL2), C7448_11141 (A0A3E0HFL3)
  2 pyruvate + H(+) = (2S)-2-acetolactate + CO2 [RHEA:25249]
Step 2 of 4: ketol-acid reductoisomerase (NADP(+)) (EC 1.1.1.86); ketol-acid reductoisomerase [NAD(P)(+)] (EC 1.1.1.383). Genes: ilvC (C7448_11139, A0A3E0HFZ5)
  (2R)-2,3-dihydroxy-3-methylbutanoate + NADP(+) = (2S)-2-acetolactate + NADPH + H(+) [RHEA:22068]
  (2R,3R)-2,3-dihydroxy-3-methylpentanoate + NADP(+) = (S)-2-ethyl-2-hydroxy-3-oxobutanoate + NADPH + H(+) [RHEA:13493]
Step 3 of 4: dihydroxy-acid dehydratase (EC 4.2.1.9). Genes: ilvD (C7448_11142, A0A3E0HFE0)
  (2R,3R)-2,3-dihydroxy-3-methylpentanoate = (S)-3-methyl-2-oxopentanoate + H2O [RHEA:27694]
  (2R)-2,3-dihydroxy-3-methylbutanoate = 3-methyl-2-oxobutanoate + H2O [RHEA:24809]
Step 4 of 4: branched-chain-amino-acid transaminase (EC 2.6.1.42). Genes: ilvE (C7448_11143, A0A3E0HFK1)
  L-leucine + 2-oxoglutarate = 4-methyl-2-oxopentanoate + L-glutamate [RHEA:18321]
  L-isoleucine + 2-oxoglutarate = (S)-3-methyl-2-oxopentanoate + L-glutamate [RHEA:24801]
  L-valine + 2-oxoglutarate = 3-methyl-2-oxobutanoate + L-glutamate [RHEA:24813]
Step 4 of 4: branched-chain-amino-acid transaminase (EC 2.6.1.42). Genes: C7448_1022 (A0A3E0I6X3)
  L-isoleucine + 2-oxoglutarate = (S)-3-methyl-2-oxopentanoate + L-glutamate [RHEA:24801]
  L-valine + 2-oxoglutarate = 3-methyl-2-oxobutanoate + L-glutamate [RHEA:24813]
  L-leucine + 2-oxoglutarate = 4-methyl-2-oxopentanoate + L-glutamate [RHEA:18321]

Pathway: L-isoleucine biosynthesis (amino-acid biosynthesis) in Tenacibaculum gallaicum.
